2-deoxy-D-ribose 1-phosphate degradation in Horornis vulcanius

Class: Carbohydrate degradation. Proteins placed by automatic annotation (unreviewed entries).

Sub-pathway: D-glyceraldehyde 3-phosphate and acetaldehyde from 2-deoxy-alpha-D-ribose 1-phosphate
Step 2 of 2: deoxyribose-phosphate aldolase (EC 4.1.2.4). Genes: Dera (HORVUL_R06269, A0A7L3MBR8)
  2-deoxy-D-ribose 5-phosphate = D-glyceraldehyde 3-phosphate + acetaldehyde [RHEA:12821]
